Organism: Alishewanella jeotgali KCTC 22429. Proteins placed by automatic annotation (unreviewed entries).

Sub-pathway: phosphatidylglycerol from CDP-diacylglycerol
Step 2 of 2: phosphatidylglycerophosphatase (EC 3.1.3.27). Genes: AJE_14590 (H3ZHR0)
  a 1,2-diacyl-sn-glycero-3-phospho-(1'-sn-glycero-3'-phosphate) + H2O = a 1,2-diacyl-sn-glycero-3-phospho-(1'-sn-glycerol) + phosphate [RHEA:33751]

Pathway: phosphatidylglycerol biosynthesis (phospholipid metabolism) in Alishewanella jeotgali KCTC 22429.
